Pyruvate fermentation in Streptococcus pluranimalium

Class: Fermentation. Proteins placed by automatic annotation (unreviewed entries).

Sub-pathway: formate from pyruvate
Step 1 of 1: formate C-acetyltransferase (EC 2.3.1.54). Genes: pflB (C0J00_09030, A0A2L0D6E8)
  formate + acetyl-CoA = pyruvate + CoA [RHEA:11844]
